# Traes_6DL_FA861D610 targets (part 4 of 4)

Organism: Triticum aestivum
Source: PlantRegMap

Genes with the motif in their promoter, continued:
Traes_5BS_83CDABBCF, Traes_2BL_DA65D4EDB, Traes_2BS_C171FE28A, Traes_2DL_647B61E84, Traes_7BS_F0649F9071, EPlTAEG00000005560, Traes_6BL_5AA3D02B3, TRAES3BF044500040CFD_g, Traes_5BL_1FB47E8F5, Traes_6AS_751BB3A17, Traes_6AL_548F0A3FB, Traes_4AS_AA3629BB5, Traes_6BS_B38F89538, Traes_1DS_57027B382, Traes_7BL_6EB8A9854, TRAES3BF057800060CFD_g, Traes_1DS_997E6A4A9, Traes_1AL_5BB01542E, Traes_5AS_0D1F36AD0, Traes_2BL_C9887D424, Traes_4BL_DA7D30615, TRAES3BF052500030CFD_ncg, Traes_6AS_79F735681, Traes_7DL_B176F9FBC, Traes_5DL_83EA3B962,
Traes_2BL_7865F8E03, Traes_4DL_4EE7DFCCD, Traes_1BL_4F99047F1, Traes_7DS_4079CFD9B, Traes_4AS_4910E9FC01, TRAES3BF068900010CFD_g, Traes_5BS_E431D5D9D, Traes_6DL_2EC510752, Traes_2AL_1BC431569, Traes_2AS_F3D9CA560, Traes_2AL_D7375FD3B1, Traes_7DS_8D518C81D, EPlTAEG00000005522, Traes_3DS_77A631B6A, Traes_6AS_083DAD616, Traes_2AL_46BECEDD6, Traes_4AS_C1C108283, Traes_1AS_7ED1FE2E2, Traes_2BS_B98E8975C, Traes_5DL_B4FD479FB, Traes_6DL_190B08276, Traes_7AL_52779A5E2, Traes_2BL_B57DA0C02, TRAES3BF085600010CFD_g, Traes_3AL_E15419B88,
Traes_5DL_24E161E8F, EPlTAEG00000004588, Traes_5BL_2B137911F, Traes_7DL_26A2F4353, EPlTAEG00000003141, Traes_4DL_1C83E15D3, TRAES3BF024400010CFD_g, Traes_4BS_16D02FC1F, Traes_2AS_6AEEA14EA, Traes_7DS_BFFC94789, Traes_1AL_064B1F31D, Traes_7DL_C69A46ED8, TRAES3BF082800150CFD_g, Traes_5DS_6796D56D7, Traes_2AL_5341725FA, EPlTAEG00000008734, Traes_1BL_6F4AB886C, Traes_2BL_79551C9AC, Traes_2BL_783108144, Traes_4DL_B02CEAC2D, Traes_4BS_1D85ABB56, TRAES3BF060500130CFD_g, TRAES3BF024600080CFD_g, Traes_4BS_7B0B44BCE, TRAES3BF010400170CFD_g,
Traes_5BL_16E2C48B8, Traes_4BS_DBB8EB93F, Traes_7BL_CEA4A206A, Traes_2BL_9DD547641, Traes_4DL_B4CBFD6B4, Traes_4DL_B3EEDBC69, Traes_2DL_CAAB534EB, Traes_7AS_E66C3CC1B, Traes_7DL_6E488C079, Traes_7AS_07948E1ED, Traes_2BS_1484A7516, Traes_1DL_42FD0EC43, Traes_6DL_F16253948, Traes_7BL_6729064F1, Traes_2AL_4648E752E, TRAES3BF074400040CFD_g, Traes_5AL_32797D9BF, Traes_6DL_340B35395, TRAES3BF090900090CFD_g, Traes_2BS_BA1828698, Traes_2AL_7D659F1C2, Traes_2AS_FC98C7EB9, Traes_5DL_41AEE3AD2, EPlTAEG00000005605, Traes_6AS_FBB2AFAAB,
Traes_6AS_331384F61, Traes_6DS_90923023B, Traes_1BS_E3FCA98E3, Traes_5DL_B96AAB21B, Traes_3AS_4636ED845, Traes_6AS_73BB49D01, Traes_5BL_A9C03A6D1, EPlTAEG00000008205, Traes_7DS_AD7C53413, Traes_5AS_4AFB17717, Traes_1AL_B889C5671, Traes_1BL_AE5EA0313, Traes_4DL_A8E45AC21, EPlTAEG00000003362, Traes_7BL_A7BC41079, Traes_6AS_D1274A812, Traes_5BL_08E8557B8, TRAES3BF023700010CFD_g, TRAES3BF068800020CFD_g, Traes_2DL_89A8EF3FF, Traes_4AS_ABA00C290, Traes_5DL_4E8DD7C5F, Traes_2AL_6C89723F2, Traes_7AL_FDC2E2F77, Traes_4AS_1FF67D54C,
TRAES3BF037400030CFD_g, Traes_2AL_6A9A5F1CE, Traes_4DS_E99B503871, Traes_6BL_5E211AB35, Traes_2AS_23A770C77, Traes_2BL_A59EF5136, Traes_2DS_31FE2B248, Traes_5DL_CF299BAA0, TRAES3BF024300280CFD_g, Traes_2AL_A2907FCEB, Traes_4DL_037B0E131, EPlTAEG00000008176, Traes_5BL_07C33038A, Traes_4BS_4E68C8E47, Traes_2BL_2D591F80C, Traes_4BS_6A0B5C129, EPlTAEG00000004840, Traes_4BS_A2EE12A55, TRAES3BF109800010CFD_g, Traes_7DL_48DC7A61A, Traes_7AS_200939CE7, Traes_4BS_3E615865F, Traes_6AL_5F5F8CE26, Traes_3AL_8BBD070DA, Traes_3AS_F40E0D2B2,
Traes_1AL_C7F9D9C41, Traes_6DS_FEB327C68, Traes_5DL_2E23DBE4A, TRAES3BF088500020CFD_g, TRAES3BF061200040CFD_g, Traes_7DS_B8D8503092, EPlTAEG00000000834, Traes_4AS_FA7E65184, Traes_5DL_0107C8C3A1, TRAES3BF090400080CFD_g, Traes_5DL_F86B69718, TRAES3BF013000020CFD_g, Traes_3DS_C917FF785, Traes_4DS_AA1F41581, Traes_5DL_AC2377B45, Traes_6AS_B728FCCE3, Traes_7BL_409D8E4DD, TRAES3BF022700010CFD_g, Traes_4AL_AE331B16C, Traes_2DL_00618F315, Traes_6AL_2322F24EC, Traes_6AL_D11B1B132, Traes_7AS_E32F57B9A, Traes_3B_64DB68256, Traes_7AS_0BB13DD79,
TRAES3BF066700110CFD_g, Traes_5BL_BB34986EC, Traes_7BS_0B1F58B15, Traes_2DS_026684D32, Traes_3DL_575C5670C, Traes_1AL_4A566CB1C, TRAES3BF264800020CFD_g, Traes_3AL_0A92A2224, Traes_1AS_343F208CE, TRAES3BF101300020CFD_g, Traes_3DS_FFCC9EC74, Traes_1DL_8B7B9A303, Traes_4AL_0101FE8EB, Traes_4AS_F14B28642, Traes_7BL_07CB426B4, Traes_5DL_F13C5B5C6, Traes_6AS_C79E58954, Traes_4AS_E8F020056, TRAES3BF022400010CFD_g, Traes_3DS_1DE20CFF3, Traes_6AL_0DBCD91FC, TRAES3BF024700270CFD_g, Traes_4DL_253F18B56, Traes_1BS_C33401D9E, Traes_6DL_54527F2E6,
TRAES3BF048800010CFD_g, Traes_7BS_9D86AA119, Traes_6AL_BD669CA4B, Traes_5BL_11818F347, Traes_2AS_1161E1D2E, Traes_7AS_81B583825, Traes_7AL_74CC91D39, Traes_2DS_CAB7A3B4D, Traes_2DS_67D10477A, Traes_1AL_60E5366B0, Traes_7DL_385BBE1CF, TRAES3BF274500020CFD_g, Traes_2DS_5DBB8CF73, Traes_6AS_08EB1B974, Traes_1AL_932258B0D, Traes_6DS_B36029F4D, Traes_5BL_91AB4844C, Traes_7AL_0FFE02C4C, Traes_2DL_0D1F36AD0, Traes_5AL_F4ED544E6, Traes_5AL_2030E32A8, TRAES3BF136100050CFD_g, Traes_6DL_472B97393, TRAES3BF070300010CFD_g, Traes_1AL_2A7AD5CEC,
TRAES3BF025200030CFD_g, Traes_1AL_5500BC7BA, Traes_4DL_06F8A6090, TRAES3BF060700040CFD_g, Traes_1AL_FBC19432E, Traes_4BL_E866AB876, Traes_4BL_79DD01E22, Traes_2DL_B06BF22B2, Traes_5BL_7C2F03F0C, Traes_5AL_7A9E368C2, EPlTAEG00000007526, Traes_7AL_E6BB1BB71, TRAES3BF010200100CFD_g, Traes_5BL_5532FFF54, Traes_5BL_9D7EC3321, Traes_3AS_535189B3D, Traes_3DL_531151069, Traes_2DL_7FE3DC546, TRAES3BF072300210CFD_g, Traes_6AL_41117B11A, Traes_2BS_064B02A89, Traes_2DS_41297DAF8, Traes_7AS_6E9879135, Traes_1DL_348BE3DB6, Traes_7DS_C8B29D1D2,
Traes_6AL_8AE9C3937, Traes_5BL_1CF603E43, EPlTAEG00000003240, Traes_1DL_2D8A96BA2, Traes_6AL_E6FB667C12, Traes_4DL_BE43AE17A, TRAES3BF041100020CFD_g, Traes_4BL_64CA7E17F, Traes_5AL_87F96CFEF, Traes_6BL_BB4735D10, Traes_7DL_44FD83F01, Traes_6DS_60700BD59, Traes_2BS_2CA9DB5DE, Traes_5BL_9D7ABCE22, TRAES3BF176600020CFD_g, Traes_1BS_397574C37, Traes_2BS_AFAD8012F, Traes_1BS_239E0BC00, Traes_3DL_7490807F4, Traes_4BL_96CA397DA, Traes_2AL_88233D0EA, Traes_5DS_07831051F, Traes_7AL_B0F40B5F8, Traes_5BL_A24CA9C83, TRAES3BF035500010CFD_g,
Traes_7DL_ABB003F62, Traes_4AL_9F373E931, Traes_1BS_8A628FBB0, TRAES3BF082500080CFD_g, Traes_2BS_8958D8BFD, Traes_2DL_11E7BCD64, Traes_5BL_C83F945F6, Traes_5BL_91AF9FFA1, TRAES3BF267200010CFD_g, Traes_4BS_39C7CFCD2, Traes_7DS_635FA1D7E, Traes_4BS_8B9624521, Traes_6BS_AD9956B94, Traes_5BS_B31394D11, Traes_5DS_07831051F1, Traes_1BL_C706AFBC5, TRAES3BF022400040CFD_g, Traes_1AS_12BBA24D1, Traes_6AL_57F4E85DA, Traes_5AL_2712C79C2, Traes_2DS_9DCB3014E, Traes_1BL_5C9053D8C, Traes_6DL_07AEDE075, Traes_1DL_914C55274, Traes_2AL_E1CE84FD9,
Traes_7BL_A4E6620A6, Traes_4DL_2F2DA9F42, TRAES3BF066100070CFD_g, Traes_5BL_3A44A29D2, Traes_6DL_F101C7DB6, Traes_6AL_CDE19196B, TRAES3BF116200370CFD_g, Traes_5BL_06A4E0B2C, TRAES3BF074200080CFD_g, Traes_3DS_2B51E4CC4, Traes_7AL_9E6E83C28, Traes_5BL_E7D26357B, Traes_3DL_EEDF7A283, Traes_5BL_2352941EE, Traes_4DL_7E0B2C253, Traes_1BS_F54A0F09C, Traes_4AS_F6CBDF448, Traes_7AL_D1DB1B9EE, Traes_3B_8CB75138C, Traes_5DL_05524E43E, Traes_4DL_C7CC2BB09, Traes_4AS_9414F63D7, Traes_5AL_3D0BC525D, Traes_4DL_E0847FBC5, Traes_7DL_DD86E853B,
Traes_7DS_AA83D9A79, Traes_6AS_AFEEDC190, Traes_1AS_DD07B3E27, TRAES3BF113600040CFD_g, Traes_2AL_07B1977B8, EPlTAEG00000009262, Traes_2DL_F12B539BD, Traes_5BL_2B94AACE6, Traes_2DL_49EE16C62, Traes_2DL_7AC031AD8, TRAES3BF058200010CFD_g, Traes_7DS_AF1A54E3C, Traes_7AS_5D70E133C, TRAES3BF093200160CFD_g, Traes_4DS_08D73885C, EPlTAEG00000006562, Traes_5AS_8756ECB5A, TRAES3BF054400050CFD_g, Traes_2DS_A5B4C6016, Traes_2DL_0DFFD3CE2, Traes_2DS_88D21F26A, Traes_2DS_072F43960, Traes_7DL_365ECF19A, Traes_6AL_0FD5F8209, Traes_6AL_92682686B,
Traes_1BL_B0086268D, TRAES3BF060200100CFD_g, Traes_4BS_6BEA71161, Traes_2AL_C81AD8F5E, Traes_2AL_62F9801AE, Traes_1BS_4F863C0A0, Traes_4BL_9F6B623D8, Traes_4DS_DAC58A2DC, Traes_4BS_35F41D059, Traes_5BL_18F65559E, Traes_7DS_83C6A7A6D, TRAES3BF138600040CFD_g, Traes_2DS_DB228EC57, Traes_6AS_5A2E2A058, Traes_6DL_E7910DD23, Traes_5DL_A163E89E9, Traes_6AL_2EB655124, Traes_4AL_406C57F67, Traes_2AS_341ED2581, Traes_7DS_9D77532EB, Traes_7DS_F40E8CFA1, Traes_4DS_2A5B4C4C4, Traes_7DS_379CF580E, Traes_1DS_C327E495D, Traes_5DS_A81FAF5FC,
Traes_6DS_8A0136580, Traes_1AL_C92A0FB3A, TRAES3BF146700050CFD_g, Traes_2DS_C33CA6988, Traes_4DS_A89A8FAD91, Traes_2DL_6BD0572DF, Traes_7DL_0E3234FEA, Traes_1DS_94E98D797, Traes_4DL_0F4EE0AF7, Traes_6AL_4ACB2738B, EPlTAEG00000009476, Traes_5BL_9E8F92EA3, Traes_5AS_48A0C9382, Traes_6AS_26672671B, TRAES3BF027700130CFD_g, Traes_2AL_D510E73FC, Traes_2DS_F1F7FE1D2, Traes_7BL_5D10B4FE9, Traes_6DL_96579F665, Traes_4BS_572C2C65F, TRAES3BF051200050CFD_g, Traes_6DS_8C9544AC8, TRAES3BF115100050CFD_g, Traes_4AS_8DC986D1A, Traes_6AS_EAC9364C7,
Traes_4DL_4597C8E52, Traes_5BL_D5F4C9608, Traes_5BL_1E751EF1F, Traes_2BS_08CEA942B, Traes_4AL_27E71F458, Traes_4BS_A5C6B38FC, Traes_6AL_D75133DA0, Traes_4BL_02A0E48EF, Traes_7BS_E7BBA5276, Traes_3AL_AF0FF07C3, Traes_2DL_D43BAA3CE, Traes_3AL_9E1DC3D43, Traes_4AL_2416286BE, Traes_7AS_59A2103D7, Traes_7DS_B8D8503093, TRAES3BF021600010CFD_g, Traes_5DL_DD86DDE40, Traes_2DS_ED84643CE, Traes_7BL_F1DBCFA41, Traes_2BS_A778DEE4C, Traes_2DL_89552AB7D, Traes_1DL_97426F3D9, Traes_7DL_6D797FC98, Traes_2AL_5D3FC9DDB, Traes_2BL_8DEDA0ADC,
Traes_1BL_20ACD3421, TRAES3BF171700060CFD_g, Traes_1BS_2A71352D5, EPlTAEG00000005186, Traes_2BL_FD5B0C0C1, Traes_7DL_AB95C8ABA, Traes_2AS_D1AB1927F, Traes_4DL_0908335AA, Traes_3B_46AA3CEBD, Traes_4AL_3474380C8, Traes_2DL_C1FAE163C, TRAES3BF057500010CFD_g, Traes_2DS_7ED349BCA1, Traes_7AL_C59F5E3BD, TRAES3BF097300060CFD_g, Traes_5DL_DAA202B82, Traes_7BL_1EF051BA2, EPlTAEG00000009243, EPlTAEG00000001884, Traes_4DS_B19CF76DB, Traes_3AS_1870C75C21, TRAES3BF019300220CFD_g, Traes_2AL_7D28234D0, Traes_4BL_53CBCD014, Traes_1BS_6D4A8068C,
Traes_5DL_6909BF32B, Traes_4AL_1794294B0, TRAES3BF004500010CFD_g, Traes_6AL_C68108BE9, EPlTAEG00000001414, TRAES3BF022100050CFD_g, Traes_6AS_DE7524DF1, Traes_1BL_060A2BC12, Traes_5BL_6DAC11BA3, TRAES3BF025700040CFD_g, Traes_6DL_8F3A2A337, Traes_1AL_2DFDA847B, Traes_7DL_57A842933, Traes_6DS_C48509C38, Traes_6BS_E376CCC90, TRAES3BF133900030CFD_g, Traes_2BL_D5FCF8120, Traes_2DL_86AF9114B, Traes_7DL_E5045DF30, Traes_7BL_C1BD6CA35, Traes_3DL_41D59C45E, Traes_2DL_0A4B2ED37, Traes_5BL_CE86730FB, Traes_5BL_53F49C2AF, TRAES3BF040100040CFD_g,
TRAES3BF007100070CFD_g, TRAES3BF050800010CFD_g, Traes_5BL_0B30EDC17, Traes_1DL_318686C5D, Traes_4BL_4E8C481A4, Traes_1DL_15A640B9F, TRAES3BF016800040CFD_g, Traes_5BS_C643C10BA, Traes_7AL_1C1A767D4, Traes_2AL_CA30EFD89, Traes_6AL_628DE412B, TRAES3BF060000110CFD_g, EPlTAEG00000009342, Traes_6AS_1EBF9858C, Traes_2BL_6AEE8AC28, Traes_3B_885500BD1, Traes_2BS_F4DF1DB26, Traes_7BS_5AB19FBA1, TRAES3BF097800020CFD_g, Traes_2BS_8D80A2F9A, Traes_4DS_AAA25A43E, Traes_2DL_D80FC9CE91, Traes_5DS_5A80EF96E, Traes_2DL_FB9CCBE3D, Traes_4AS_C0293567D,
TRAES3BF268000110CFD_g, Traes_2DS_5E0483E62, TRAES3BF078300030CFD_g, Traes_1AS_2CF9EA77C, Traes_6AL_C0E74F959, Traes_4AS_8A5B41C63, Traes_6BS_62EC54886, TRAES3BF082600160CFD_g, TRAES3BF278000020CFD_g, Traes_4BL_FDBA21967, Traes_7DL_9869EC198, Traes_4BS_363B081EB, Traes_4BL_84AF7ABD3, Traes_2AL_116841C34, Traes_7BS_C80D337FD, Traes_6DL_B67849C3E, Traes_5DL_160DE1CF7, Traes_4AL_74BBB755F, TRAES3BF171300010CFD_g, Traes_2DS_9CAAFC49D, Traes_4BL_FAD962987, Traes_1DS_0CFC1995D, Traes_5BL_AA72FE5C0, Traes_6DL_4F7ACC01F, Traes_1BL_420038A24,
Traes_3AL_380197ED9, Traes_7AL_7D3147707, EPlTAEG00000004611, TRAES3BF177500080CFD_g, Traes_1DL_C59C0E0FF, Traes_5DL_3C9B69EA2, Traes_6AL_033D6C680, TRAES3BF275900010CFD_g, Traes_5DL_90126DC7F, Traes_3AL_8AB440084, Traes_2AL_957BFFA5F, Traes_6AS_992ED2B28, Traes_1AL_F39892401, Traes_7DL_DA1DEADFB, Traes_7DL_CB073ADC6, Traes_4BL_693C5364D, Traes_5DL_AAFCF3BFC, Traes_4BS_D7FFE9283, EPlTAEG00000003663, Traes_4BS_2966F5332, Traes_6AL_55A2DB2C6, TRAES3BF144500010CFD_g, Traes_4BS_E03C44596, Traes_7BL_A7120C76A, Traes_7DL_B8D42442D,
TRAES3BF016700030CFD_g, Traes_7DL_875C956C1, Traes_7AL_07B7BEEC31, Traes_5BS_80C145A13, TRAES3BF089600030CFD_g, Traes_5BS_0CCE66BF6, Traes_7BL_F326A04E9, Traes_4DS_E2055C83D, Traes_5AL_A878DC43C, Traes_5DS_554AEC0FE, Traes_5BS_8AE80FDD2, Traes_2DL_112D5E5F8, Traes_4AL_0E446F744, Traes_4DS_38E8ECB52, Traes_7BL_D47CF9D6C, Traes_2AL_8B7C50103, Traes_7BL_9245842D2, TRAES3BF080500010CFD_g, Traes_6DL_D029E79D0, Traes_2BL_B2811EA531, Traes_5AL_8D5A83BF8, Traes_4BL_1C26E7509, Traes_5AL_9FA113D1E, Traes_5DL_DFB3C019B, TRAES3BF035900080CFD_g,
Traes_1BS_90AEC8678, Traes_7AS_BD7AA23B3, Traes_2AL_4392B599C, Traes_4DS_FC5397ADF, Traes_2BL_AFEA4A7DD, Traes_5AS_25D218AB9, Traes_2DS_AECCE3235, Traes_1AL_43C49D143, TRAES3BF048700090CFD_g, Traes_7BL_D5434A287, Traes_5BL_6C0687D31, Traes_2BS_477267B15, Traes_5DL_7902F751D, Traes_1AS_98EA68706, TRAES3BF092000250CFD_g, Traes_2AL_97B92416F, EPlTAEG00000006478, Traes_1BL_A0C3596C6, Traes_1AS_3CB5752AA, TRAES3BF072300060CFD_g, Traes_1BL_BC5722AAC, Traes_5BL_5309F1C77, Traes_2DS_9D474F976, Traes_1BL_1FCBEDE66, Traes_2DL_B7D02BDDA,
Traes_4AL_B77C608D1, Traes_3B_934488D20, Traes_1DS_B686BC1E0, TRAES3BF052700340CFD_g, Traes_5AL_4E200D308, Traes_5DL_AF588196A, Traes_2AS_131C4C526, Traes_2DL_F613787B3, Traes_1BL_341EA3D4A, Traes_2BL_45604F6DA, Traes_1BL_7E575BD44, TRAES3BF034300020CFD_g, Traes_5DL_076228B2B, TRAES3BF001900070CFD_g, Traes_2DS_0B6EB8F1D, Traes_5BS_CA6EE9085, TRAES3BF090800010CFD_g, Traes_6AL_199354A39, TRAES3BF003100030CFD_g, Traes_3DS_CC9498D91, Traes_4AS_4EC8658B4, Traes_1BL_E1D41940C, TRAES3BF046300200CFD_g, Traes_4AS_F7C734D2D, Traes_2DL_FEB9D5A4C,
Traes_5DL_9514E8BB7, Traes_7BL_D62C9FA5A, Traes_6BL_5754C9B55, Traes_5BL_54386D224, Traes_1AS_C13D5234F, Traes_6AL_CBD839AC1, Traes_3DL_5809F1CF5, Traes_1BL_2D28219F9, Traes_3AS_ECC0B65F9, Traes_4AL_350F24589, Traes_1BL_96CD95159, Traes_5BL_DC1CB281C, Traes_6BL_0C9447CF5, Traes_3B_7D44EEA5C2, Traes_1AL_A8B429C66, TRAES3BF083300020CFD_g, Traes_5BL_E1D92F1FE, Traes_4AS_C1C1082831, Traes_4DS_3ABD6962A, Traes_1DL_82D1937FC, Traes_1BL_5EDEAEC1C, Traes_7DS_DAC148393, TRAES3BF004400050CFD_g, Traes_7DS_310C9A814, Traes_6DL_FD053E3A8,
EPlTAEG00000007990, Traes_4BL_9EF8EA39E, Traes_4DL_DE24CB90D, Traes_5DS_A4BB27E9F, Traes_4AL_313E02864, Traes_3B_5D2D7A5A6, Traes_2DS_ED68DC14E, Traes_2BL_B7DDDCABF, Traes_5BL_7771BF1EA, Traes_1BS_D00BF5C95, Traes_5BL_5A23A8D89, Traes_5BL_8B9B2D843, Traes_5BL_A2F8DBD92, Traes_1AS_4D929BB61, Traes_3AL_DC4AE8C53, Traes_5AS_8E72780D9, Traes_2BS_314D1D4F2, TRAES3BF066400010CFD_g, Traes_4AL_3F040B2CC, Traes_5BL_39C32E6B5, Traes_4BS_2EE4988CD, Traes_4AS_FB7A0808F, TRAES3BF182600010CFD_g, TRAES3BF082800110CFD_g, Traes_6DL_8DE72EF59,
Traes_7AS_3B66B513A, Traes_6DL_17FB6CE15, Traes_4DL_E1D5796D0, Traes_2BL_9A03A2029, Traes_2BL_CB6529BA9, Traes_7DL_CB741047A, Traes_1DL_1853081BE, Traes_2BL_4618D6246, Traes_2DL_89A313AC3, Traes_4BS_CAB49F977, Traes_1AS_A53D11A37, Traes_4AS_F0BE29CA6, Traes_3AL_C34E2293C, Traes_5DL_537AB8CB6, Traes_3AL_9EFF390A3, Traes_4AS_2035C95B5, Traes_2BL_5AD9EF31F, Traes_1BL_28DB0E01C, Traes_6BS_9C2C7E4BE, Traes_1DL_F651DD820, Traes_6DL_991931CF9, Traes_7AS_46F7C3B0B, Traes_2AS_4452560E3, Traes_5AL_996EFD580, Traes_5BL_3A9D3CEEF,
Traes_7DS_652EAB400, Traes_2BS_E9B5C5A8E, Traes_1BL_B29F86B3E, Traes_4AS_A31F05466, Traes_5DS_8C4EC71C0, Traes_4BL_171DEBE78, TRAES3BF015700080CFD_g, TRAES3BF089400070CFD_g, Traes_6AL_11C0DF509, Traes_6AL_7E8A1BFBE, Traes_2BL_70FE0CBED, EPlTAEG00000004935, Traes_2DS_E2D47A54E, Traes_1AL_672A850FF, Traes_5DL_CA4BE5971, TRAES3BF101400060CFD_g, Traes_1AL_7041CB930, Traes_2AS_31AE9EDB3, Traes_1BL_F1C0B605B, Traes_3AL_E534F85E9, Traes_2BL_6A9EBA685, Traes_4AL_080706A7E, Traes_1BS_EE609E198, Traes_5BL_E9B6D90A6, Traes_6AL_F03B8F036,
TRAES3BF069600280CFD_g, TRAES3BF001400020CFD_g, Traes_7AL_CB4EBE404, TRAES3BF072500020CFD_g, Traes_2AL_3C8EB4701, Traes_2BL_8486EF9E0, Traes_2BS_0AE7A9CC21, EPlTAEG00000003067, Traes_5DL_C91A4AB78, Traes_5BS_41909E9B6, Traes_5DS_37297972C, Traes_1BS_C71876BCB, Traes_2BL_7416019A4, Traes_1AL_FF2A254DE, Traes_2DL_96CDCFCC2, Traes_5DL_9425B1DC1, Traes_2DL_D043F20FC, TRAES3BF093700090CFD_g, Traes_5AL_E0311D074, Traes_4AS_B2AF8F008, Traes_6AS_0520AAF4F, Traes_6AS_DDB21D69F, TRAES3BF016700050CFD_g, Traes_5AL_695AA0379, Traes_3DL_B3E83F90A,
Traes_4AL_B68D646B2, Traes_6AL_0D1F36AD0, TRAES3BF072300190CFD_g, Traes_3AL_BBF1BECF4, Traes_2DS_1E5B4D14C, Traes_5BL_025C74BDB, Traes_4AS_361ADDD17, Traes_2AL_23BF15F48, Traes_7DL_7220E69C1, Traes_2AS_A6E77DEF4, Traes_4AL_30684624B, Traes_1AL_6C6E11E9B, Traes_2DS_1DFE5EFEC, Traes_2BL_5FD649D78, TRAES3BF091200060CFD_g, Traes_3B_7D44EEA5C, Traes_6DS_5CD55B199, Traes_3DL_E912993A9, Traes_7AS_0F250EED1, Traes_6AS_8D8BFE6F6, EPlTAEG00000004458, Traes_1AL_8D85AD8E7, Traes_4DL_6FC5CC3AB, Traes_1AS_0891158A71, Traes_2DL_E2F6CE2D9,
EPlTAEG00000001313, Traes_6AL_F800B7C0F, Traes_4DS_C7A830CDF, Traes_6DS_995C4235A, Traes_4DL_93102E03D, Traes_4BS_F3C84BC95, Traes_2BS_0ABED462E, Traes_5AL_ED53128E0, Traes_4BL_AD258E8D0, Traes_6AS_C569696AC, Traes_4BS_081F0E7CA, Traes_7AL_80D315DD4, Traes_7DL_AEDF6E718, Traes_3B_636D755BB, Traes_1AL_F3865D992, TRAES3BF174600010CFD_g, Traes_1AL_9555010A2, TRAES3BF117100160CFD_g, Traes_6BS_C4E87D47A, Traes_4AL_E7C2898B9, Traes_2AL_E3BA2ABE8, Traes_5DL_2196AFF0C, Traes_5DL_6003530B1, Traes_2DL_1CB10BEA7, Traes_2BL_4A529675B,
Traes_3DS_44695941E, Traes_5BL_090A62310, Traes_6AS_8F7AD86B51, Traes_7AS_E86FB0B19, Traes_4AL_9BF07972C, Traes_1AL_7F6DF3705, Traes_2AL_C4E725422, Traes_2AS_D1AB1927F1, Traes_2BS_FCAE30BFE, Traes_1AL_F195D78FB, Traes_1BL_4B533E1BE, Traes_2AL_82A6DA5B7, Traes_2AL_44B1CFE97, Traes_2AS_23EBD417F, Traes_4DL_0D1F36AD0, Traes_2AL_07C3904E3, Traes_2AL_A6788778F, Traes_6BS_0A0D4935D, Traes_2DL_1827C450E, Traes_1BL_ECBAFB9A7, Traes_2DS_199F7B30E, Traes_5BL_697459983, Traes_5DL_E6020ED31, Traes_1AL_F3643C1BC, Traes_2BL_EB792A35E,
Traes_4DL_F84CBD868, Traes_1BL_076E3482A, EPlTAEG00000000076, Traes_6BS_1A677D614, Traes_1DL_1E92FA677, TRAES3BF036000140CFD_g, Traes_5DS_81FE061891, Traes_4AL_F734C08BB, TRAES3BF147400010CFD_g, Traes_6DL_33F8A5EF4, Traes_2BS_92A0A645C, Traes_2AS_62FFF598C, Traes_7AS_0C4F461A6, TRAES3BF057800030CFD_g, Traes_4AL_0D1F36AD0, Traes_2AS_CBB2430AD, Traes_2BS_28B8447B8, Traes_4AL_AAF1F0F43, Traes_7DL_8D02A2581, Traes_5AL_CC97471EB, Traes_2BL_5945B9FDB, Traes_7DL_C4602D44B, TRAES3BF001500010CFD_g, Traes_2BL_8EBA213C8, Traes_6DL_B227CF5421,
Traes_3B_CEC781342, TRAES3BF054300030CFD_g, Traes_2AS_7339C00EB, Traes_7AS_0DBFD4657, Traes_5BL_50E6D0200, Traes_2BL_26146B0C8, Traes_7AL_72041F879, Traes_2BS_0A92A2224, Traes_4AS_19ECAD6DD, Traes_6AS_7468DD2B7, Traes_4AS_7358682F0, Traes_5BS_0A92A2224, TRAES3BF112400020CFD_g, Traes_4AS_B5B84B6D1, Traes_6AL_14CC00300, Traes_2BL_FF95C145D, Traes_3DL_0A92A22241, Traes_2BS_74C85C8A4, EPlTAEG00000002941, Traes_1BL_9A1A32022, Traes_2BL_2AA3BBC9E, Traes_5BL_4E1A0FBF6, Traes_2AL_5F8B0F20C, Traes_1DS_2871DBD201, Traes_4BS_F33D018DA,
TRAES3BF100600060CFD_g, Traes_1DL_5A32FE8B8, Traes_5BS_F6294ED5B, Traes_6AL_F587317F4, Traes_1AS_EC8891094, Traes_2BL_E02A83F66, Traes_5BL_4D785175C, Traes_5BL_E900257B1, Traes_4BS_9A4725D4C, Traes_4AS_B62A2623C, Traes_2AL_31566F0BB, Traes_6AL_E5F10317D, Traes_7BL_BFF509C87, TRAES3BF085800050CFD_g, Traes_1DL_9F6E6F107, Traes_2BL_3038A283A, Traes_3AL_48364E4D8, Traes_7DS_69758894C, Traes_3DS_1BB6E34D8, Traes_3AS_7D4114DDC, Traes_2BL_B8C9EB3EA, TRAES3BF082800100CFD_g, Traes_6BS_F1AD4BAC6, Traes_4AS_49FBFB97A, Traes_2BL_5EFA85F52,
Traes_7AL_FBCAE4CF4, Traes_7AS_319963623, Traes_6AS_32423383C, Traes_5AL_AAD42905F, Traes_3AL_7899DC651, Traes_6AS_0A92A2224, Traes_7BS_E08AD68CC, Traes_7DS_32EFB7CD0, Traes_5BL_347F79226, Traes_4DL_36DE60066, TRAES3BF044500050CFD_g, Traes_5BL_CF41A0816, Traes_2DS_91F993B7F, Traes_5BS_791B1D58E, Traes_4BL_EB96605ED, Traes_1AS_B0944ADD3, EPlTAEG00000007738, Traes_7BL_315DF751A, Traes_1DS_183DDBCA91, Traes_5DL_A11BCEC00, Traes_5BL_0D1F36AD01, Traes_2BL_181A8A126, Traes_2BS_667E8520D, Traes_4DS_E99B50387, Traes_3AS_77C5B3741,
Traes_2AL_CBE044E5F, TRAES3BF032400020CFD_TG, Traes_2DL_F836B678E, Traes_2BS_F7AC42165, Traes_5BS_3A3CD9B1F, TRAES3BF159700030CFD_g, Traes_2AS_3E6353837
